Organism: Anaerobacillus alkaliphilus. Proteins placed by automatic annotation (unreviewed entries).

Member: aldose 1-epimerase (EC 5.1.3.3). Genes: DS745_08210 (A0A4Q0VVL2)
  alpha-D-glucose = beta-D-glucose [RHEA:10264]

Pathway: hexose metabolism (carbohydrate metabolism) in Anaerobacillus alkaliphilus.
